Pathway: Phosphotransferase system (PTS) - Luteimonas chenhongjianii
KEGG pathway lum02060
Organism: Luteimonas chenhongjianii (Prokaryotes > Bacteria > other Gammaproteobacteria > Luteimonas)
The steps and any description are KEGG's general ones. This genome's genes are matched to them by orthology.
Only part of this genome's gene assignments is listed here.
Class: Environmental Information Processing > Membrane transport

Genes
- ptsP (CNR27_13400): phosphoenolpyruvate-protein phosphotransferase (PTS system enzyme I) [K08483; EC 2.7.3.9]
